One subsystem of EMBL GEMs Methylophilus rhizosphaerae CBMB127, a genome-scale metabolic model of Methylophilus rhizosphaerae CBMB127: 5 reactions and 5 genes.
The model file names no subsystems; reactions are grouped by the subsystem or pathway that their identifiers have in BiGG, VMH, KEGG or MetaCyc, so a group may be only a fragment of its pathway.

1. Glutamine synthetase, EC 6.3.1.2
   ATP + L-Glutamate + Ammonium => ADP + L-Glutamine + H+ + Phosphate  (cytosol)
   Genes: WP_091472337.1

2. Glutaminase, EC 6.3.5.5
   L-Glutamine + H2O => L-Glutamate + Ammonium  (cytosol)
   Genes: WP_091470586.1

3. Glutamate dehydrogenase  NAD, EC 1.4.1.4
   L-Glutamate + H2O + Nicotinamide adenine dinucleotide => 2-Oxoglutarate + H+ + Nicotinamide adenine dinucleotide - reduced + Ammonium  (cytosol)
   Genes: WP_091470553.1

4. Glutamate dehydrogenase (NADP), EC 1.4.1.4
   L-Glutamate + H2O + Nicotinamide adenine dinucleotide phosphate <=> 2-Oxoglutarate + H+ + Nicotinamide adenine dinucleotide phosphate - reduced + Ammonium  (cytosol)
   Genes: WP_091470553.1

5. Glutamate synthase (NADPH), EC 1.4.1.13
   2-Oxoglutarate + L-Glutamine + H+ + Nicotinamide adenine dinucleotide phosphate - reduced => 2 L-Glutamate + Nicotinamide adenine dinucleotide phosphate  (cytosol)
   Genes: WP_091471463.1 and WP_091471894.1

Genes: WP_091472337.1, WP_091470553.1, WP_091470586.1, WP_091471463.1, WP_091471894.1

Subsystem: Glutamate metabolism